Organism: Panicum virgatum
Source: SwitchgrassCyc enzyme list, placed on PMN pathways by enzyme name (computationally predicted pathway/genome database)

Reaction steps:
1. glycerone phosphate + NAD(P)H + H+ => sn-glycerol 3-phosphate + NAD(P)+ (EC 1.1.1.94)
   no enzyme is linked to this step in the database
2. an acyl-CoA + sn-glycerol 3-phosphate => a 2-lysophosphatidate + coenzyme A (EC 2.3.1.15)
   enzyme: acyl-CoA:sn-glycerol-3-phosphate 1-O-acyltransferase, encoded by Pavir.8KG385200, Pavir.4KG265400, Pavir.6NG029200, Pavir.6NG124400, Pavir.1NG009300, Pavir.2KG514910, Pavir.5NG275460, Pavir.3NG241400, Pavir.5NG632028, Pavir.3NG170300, Pavir.5NG163300, Pavir.5NG211100, Pavir.9KG540700, Pavir.9KG026900, Pavir.9KG172400, Pavir.3NG141337, Pavir.3NG141009, Pavir.9KG232000, Pavir.9KG330600, Pavir.9KG377392, Pavir.6KG238300, Pavir.6KG027400, Pavir.3KG250300, Pavir.3KG486776, Pavir.3KG227588, Pavir.3KG514600, Pavir.1KG022400, Pavir.5KG189100, Pavir.5KG650200, Pavir.5KG448600, Pavir.9NG205600, Pavir.8NG312100, Pavir.2NG022400, Pavir.5KG161700, Pavir.9NG065845, Pavir.9NG021546, Pavir.2NG520500, Pavir.9NG112200, Pavir.9NG363900, Pavir.9NG382900
3. an acyl-CoA + a 2-lysophosphatidate => a phosphatidate + coenzyme A (EC 2.3.1.51)
   enzyme: acyl-CoA:1-acyl-sn-glycerol-3-phosphate 2-O-acyltransferase, encoded by Pavir.2NG442006, Pavir.7KG393400, Pavir.8KG362900, Pavir.2KG375731, Pavir.3NG222526, Pavir.5NG531100, Pavir.9KG148200, Pavir.3NG222463, Pavir.3NG079502, Pavir.3KG366700, Pavir.3KG460300, Pavir.5KG573200, Pavir.5KG573228, Pavir.7NG363200, Pavir.8NG328400, Pavir.9NG148500
4. CTP + a phosphatidate + H+ => a CDP-diacylglycerol + diphosphate (EC 2.7.7.41)
   enzyme: CTP:phosphatidate cytidyltransferase, encoded by Pavir.8KG271500, Pavir.2KG207500, Pavir.1NG040600, Pavir.5NG505400, Pavir.1KG032000, Pavir.5KG551200, Pavir.8NG139700, Pavir.2NG171112
5. a CDP-diacylglycerol + sn-glycerol 3-phosphate => CMP + a phosphatidylglycerophosphate + H+ (EC 2.7.8.5)
   enzyme: phosphatidylglycerophosphate synthase, encoded by Pavir.5NG536100, Pavir.5KG575714
6. a phosphatidylglycerophosphate + H2O => a phosphatidylglycerol + phosphate (EC 3.1.3.27)
   enzyme: phosphatidylglycerophosphatase, encoded by Pavir.5NG538800, Pavir.5KG580600
7. an acyl-[acyl-carrier protein] + sn-glycerol 3-phosphate => a 2-lysophosphatidate + a soluble [acyl-carrier protein] (EC 2.3.1.15)
   enzyme: acyl-acp:sn-glycerol-3-phosphate 1-O-acyltransferase, encoded by Pavir.8KG385200, Pavir.4KG265400, Pavir.6NG029200, Pavir.6NG124400, Pavir.1NG009300, Pavir.2KG514910, Pavir.5NG275460, Pavir.3NG241400, Pavir.5NG632028, Pavir.3NG170300, Pavir.5NG163300, Pavir.5NG211100, Pavir.9KG540700, Pavir.9KG026900, Pavir.9KG172400, Pavir.3NG141337, Pavir.3NG141009, Pavir.9KG232000, Pavir.9KG330600, Pavir.9KG377392, Pavir.6KG238300, Pavir.6KG027400, Pavir.3KG250300, Pavir.3KG486776, Pavir.3KG227588, Pavir.3KG514600, Pavir.1KG022400, Pavir.5KG189100, Pavir.5KG650200, Pavir.5KG448600, Pavir.9NG205600, Pavir.8NG312100, Pavir.2NG022400, Pavir.5KG161700, Pavir.9NG065845, Pavir.9NG021546, Pavir.2NG520500, Pavir.9NG112200, Pavir.9NG363900, Pavir.9NG382900
   follows step 1
8. a 2-lysophosphatidate + an acyl-[acyl-carrier protein] => a phosphatidate + a soluble [acyl-carrier protein] (EC 2.3.1.51)
   no enzyme is linked to this step in the database
9. H+ + L-serine => ethanolamine + CO2 (EC 4.1.1)
   no enzyme is linked to this step in the database
10. ethanolamine + ATP => H+ + O-phosphoethanolamine + ADP (EC 2.7.1.82)
   enzyme: ethanolamine kinase, encoded by Pavir.2KG203116, Pavir.2KG347812, Pavir.5NG116600, Pavir.5NG440500, Pavir.3NG258067, Pavir.3KG325400, Pavir.5KG473100, Pavir.5KG064335, Pavir.2NG338000
11. H+ + O-phosphoethanolamine + CTP => CDP-ethanolamine + diphosphate (EC 2.7.7.14)
   enzyme: ethanolamine-phosphate cytidylyltransferase, encoded by Pavir.8KG038100, Pavir.6NG102900, Pavir.3NG216600, Pavir.6KG108700, Pavir.3KG003600
12. a 1,2-diacyl-sn-glycerol + CDP-ethanolamine => a phosphatidylethanolamine + CMP + H+ (EC 2.7.8.1)
   enzyme: 1,2-diacyl-sn-glycerol ethanolaminephosphotransferase, encoded by Pavir.4KG175900, Pavir.1NG051700, Pavir.1KG016100, Pavir.4NG129200
13. a CDP-diacylglycerol + L-serine => CMP + a phosphatidylserine + H+ (EC 2.7.8.8)
   enzyme: phosphatidylserine synthase, encoded by Pavir.5NG135500, Pavir.3NG182801, Pavir.3KG290800, Pavir.5KG128700
14. a phosphatidylserine + H+ => a phosphatidylethanolamine + CO2 (EC 4.1.1.65)
   enzyme: phosphatidylserine decarboxylase, encoded by Pavir.5NG638900, Pavir.5KG771500
15. choline + ATP => H+ + phosphocholine + ADP (EC 2.7.1.32)
   enzyme: choline kinase, encoded by Pavir.5NG440500, Pavir.3KG325400, Pavir.5KG473100
16. H+ + phosphocholine + CTP => CDP-choline + diphosphate (EC 2.7.7.15)
   enzyme: CTP:phosphocholine cytidylyltransferase, encoded by Pavir.6NG064900, Pavir.1NG067500, Pavir.9KG233000, Pavir.6KG063500, Pavir.1KG075800, Pavir.7NG123134, Pavir.9NG364800
17. a 1,2-diacyl-sn-glycerol + CDP-choline => a phosphatidylcholine + CMP + H+ (EC 2.7.8.2)
   enzyme: diacylglycerol cholinephosphotransferase, encoded by Pavir.4KG175900, Pavir.4KG321205, Pavir.1NG051700, Pavir.1KG016100, Pavir.4NG129200, Pavir.4NG199700
18. S-adenosyl-L-methionine + O-phosphoethanolamine => H+ + S-adenosyl-L-homocysteine + N-methylethanolamine phosphate (EC 2.1.1.103)
   enzyme: phosphoethanolamine N-methyltransferase, encoded by Pavir.5NG452100, Pavir.5NG587300, Pavir.3NG183518, Pavir.5NG452300, Pavir.3NG118600, Pavir.9KG190600, Pavir.3KG266019, Pavir.3KG279100, Pavir.5KG482400, Pavir.5KG625600, Pavir.5KG482500, Pavir.4NG286838, Pavir.9NG305900
19. S-adenosyl-L-methionine + N-methylethanolamine phosphate => H+ + N-dimethylethanolamine phosphate + S-adenosyl-L-homocysteine (EC 2.1.1.103)
   no enzyme is linked to this step in the database
20. S-adenosyl-L-methionine + N-dimethylethanolamine phosphate => H+ + phosphocholine + S-adenosyl-L-homocysteine (EC 2.1.1.103)
   no enzyme is linked to this step in the database
21. H+ + N-methylethanolamine phosphate + CTP => CDP-N-methylethanolamine + diphosphate (EC 2.7.7.57)
   no enzyme is linked to this step in the database
   follows step 18
22. CDP-N-methylethanolamine + a 1,2-diacyl-sn-glycerol => a phosphatidyl-N-methylethanolamine + CMP + H+ (EC 2.7.8)
   no enzyme is linked to this step in the database
23. S-adenosyl-L-methionine + a phosphatidyl-N-methylethanolamine => a phosphatidyl-N-dimethylethanolamine + H+ + S-adenosyl-L-homocysteine (EC 2.1.1.71)
   enzyme: phosphatidyl-N-methylethanolamine N-methyltransferase, encoded by Pavir.1NG344900, Pavir.1KG379200
24. S-adenosyl-L-methionine + a phosphatidyl-N-dimethylethanolamine => a phosphatidylcholine + S-adenosyl-L-homocysteine + H+ (EC 2.1.1.71)
   no enzyme is linked to this step in the database
25. H+ + N-dimethylethanolamine phosphate + CTP => CDP-N-dimethylethanolamine + diphosphate (EC 2.7.7)
   no enzyme is linked to this step in the database
   follows step 19
26. CDP-N-dimethylethanolamine + a 1,2-diacyl-sn-glycerol => a phosphatidyl-N-dimethylethanolamine + CMP + H+ (EC 2.7.8)
   no enzyme is linked to this step in the database
27. a phosphatidylethanolamine + L-serine <=> a phosphatidylserine + ethanolamine (EC 2.7.8.29)
   no enzyme is linked to this step in the database
28. a CDP-diacylglycerol + myo-inositol => a 1-phosphatidyl-1D-myo-inositol + CMP + H+ (EC 2.7.8.11)
   enzyme: phosphatidylinositol synthase, encoded by Pavir.4KG367900, Pavir.4NG299400

Genes (118): Pavir.8KG385200, Pavir.4KG265400, Pavir.6NG029200, Pavir.6NG124400, Pavir.1NG009300, Pavir.2KG514910, Pavir.5NG275460, Pavir.3NG241400, Pavir.5NG632028, Pavir.3NG170300, Pavir.5NG163300, Pavir.5NG211100, Pavir.9KG540700, Pavir.9KG026900, Pavir.9KG172400, Pavir.3NG141337, Pavir.3NG141009, Pavir.9KG232000, Pavir.9KG330600, Pavir.9KG377392, Pavir.6KG238300, Pavir.6KG027400, Pavir.3KG250300, Pavir.3KG486776, Pavir.3KG227588, Pavir.3KG514600, Pavir.1KG022400, Pavir.5KG189100, Pavir.5KG650200, Pavir.5KG448600, Pavir.9NG205600, Pavir.8NG312100, Pavir.2NG022400, Pavir.5KG161700, Pavir.9NG065845, Pavir.9NG021546, Pavir.2NG520500, Pavir.9NG112200, Pavir.9NG363900, Pavir.9NG382900, Pavir.2NG442006, Pavir.7KG393400, Pavir.8KG362900, Pavir.2KG375731, Pavir.3NG222526, Pavir.5NG531100, Pavir.9KG148200, Pavir.3NG222463, Pavir.3NG079502, Pavir.3KG366700, Pavir.3KG460300, Pavir.5KG573200, Pavir.5KG573228, Pavir.7NG363200, Pavir.8NG328400, Pavir.9NG148500, Pavir.8KG271500, Pavir.2KG207500, Pavir.1NG040600, Pavir.5NG505400, Pavir.1KG032000, Pavir.5KG551200, Pavir.8NG139700, Pavir.2NG171112, Pavir.5NG536100, Pavir.5KG575714, Pavir.5NG538800, Pavir.5KG580600, Pavir.2KG203116, Pavir.2KG347812, Pavir.5NG116600, Pavir.5NG440500, Pavir.3NG258067, Pavir.3KG325400, Pavir.5KG473100, Pavir.5KG064335, Pavir.2NG338000, Pavir.8KG038100, Pavir.6NG102900, Pavir.3NG216600, Pavir.6KG108700, Pavir.3KG003600, Pavir.4KG175900, Pavir.1NG051700, Pavir.1KG016100, Pavir.4NG129200, Pavir.5NG135500, Pavir.3NG182801, Pavir.3KG290800, Pavir.5KG128700, Pavir.5NG638900, Pavir.5KG771500, Pavir.6NG064900, Pavir.1NG067500, Pavir.9KG233000, Pavir.6KG063500, Pavir.1KG075800, Pavir.7NG123134, Pavir.9NG364800, Pavir.4KG321205, Pavir.4NG199700, Pavir.5NG452100, Pavir.5NG587300, Pavir.3NG183518, Pavir.5NG452300, Pavir.3NG118600, Pavir.9KG190600, Pavir.3KG266019, Pavir.3KG279100, Pavir.5KG482400, Pavir.5KG625600, Pavir.5KG482500, Pavir.4NG286838, Pavir.9NG305900, Pavir.1NG344900, Pavir.1KG379200, Pavir.4KG367900, Pavir.4NG299400

Pathway name: superpathway of phospholipid biosynthesis II (plants)

Identifier: PHOSLIPSYN2-PWY
Synonyms: phosphoglyceride biosynthesis
Pathway class: Phospholipid Biosynthesis
Evidence in the reference record: author statement

Summary (from the reference record of this pathway):
Phospholipids are the major structural components of biological membranes. Some phospholipids (i.e. phosphatidylinositol) also serve as important lipid-signaling molecules. In plants, phospholipids predominate extra-chloroplast membranes including the plasma membrane, mitochondria membrane, endoplasmic reticulum, and microsomal membrane, with phosphatidylcholine and phosphatidylethanolamine being the major constituents. On the other hand, glycolipids predominate chloroplast envolope and thylakoid membranes. Phosphatidylglycerol is the only phospholipid found in chloroplast thylakoids, and is critical for the structural and functional integrity of the thylakoid membranes. Phospholipids are mostly synthesized in the endoplasmic reticulum membrane. Once synthesized, they are transported to other phospholipid containing membranes. However, genetic and biochemical evidence has demonstrated that phosphatidylglycerol can be synthesized in the plastids[PMID 16774646]. In addition, mitochondria also contain enzymes for phospholipid synthesis, thus we cannot rule out the possibility that phospholipids can be synthesized there.
